Mycobactin biosynthesis in Mycobacterium engbaekii

Class: Siderophore biosynthesis. Proteins placed by automatic annotation (unreviewed entries).

Other members. Genes: AWC02_16095 (A0A1X1TE60), AWC02_16150 (A0A1X1TE68), AWC02_16120 (A0A1X1TE69), AWC02_16155 (A0A1X1TE79), AWC02_05060 (A0A1X1U091), AWC02_01975 (A0A1X1U8Q9)
